Organism: Mus musculus (translated from human by orthology)
Evidence: text mining, prediction, high-throughput screens or automatic expansion of pathway diagrams; not curated as such by hand

Text-mined or predicted regulation:
Ssrp1 (FACT complex subunit SSRP1) induces transcription of [this gene product] [ExTRI; PMID 17475848]
Transcription factors without a cited paper, each regulates transcription of [this gene product]: Ar [RegNetwork, TRED, DoRothEA confidence D]; Batf, Bcl11a [ReMap, DoRothEA confidence D]; Bhlhe40 [ARACNe-GTEx, ReMap, DoRothEA confidence C]; Ctcf, E2f4, Egr1, Fos, Gata3, Mitf, Tfap2c [PAZAR, DoRothEA confidence D]; E2f1, Ebf1 [ENCODE-proximal]; Stat1 [PAZAR, ReMap, DoRothEA confidence B]

Target: Cd83
Identifier: O88324
Protein name: CD83 antigen